# Protein modification > phosphorylation > TKL protein kinase superfamily > receptor-like protein kinase (RLCK-Os)

Organism: Chenopodium quinoa
Source: MapMan bin assignment (MapMan store resource 546)

Genes assigned to this bin (2):
- aur62005476-ra
- aur62024269-ra

Identifier: 18.4.1.45
Parent bin: Protein modification > phosphorylation > TKL protein kinase superfamily
